Organism: Zea mays CML333
Source: MaizeGDB_E2P2_CML333 E2P2 pathway table (computationally predicted pathway/genome database)

Reaction steps:
1. ethanol + NAD+ <=> acetaldehyde + NADH + H+ (EC 1.1.1.1)
   enzyme: alcohol dehydrogenase, encoded by Zm00026ab007010, Zm00026ab007020, Zm00026ab026520, Zm00026ab026530, Zm00026ab026540, Zm00026ab056770, Zm00026ab069950, Zm00026ab170030, Zm00026ab187070, Zm00026ab261610
2. acetaldehyde + coenzyme A + NAD+ <=> acetyl-CoA + NADH + H+ (EC 1.2.1.10)
   no enzyme is linked to this step in the database

Genes (10): Zm00026ab007010, Zm00026ab007020, Zm00026ab026520, Zm00026ab026530, Zm00026ab026540, Zm00026ab056770, Zm00026ab069950, Zm00026ab170030, Zm00026ab187070, Zm00026ab261610

Pathway name: ethanol degradation I

Identifier: ETOH-ACETYLCOA-ANA-PWY
Synonyms: acetyl-CoA biosynthesis (from alcohol)
Pathway class: Ethanol Degradation
Evidence in the reference record: experimental

Summary (from the reference record of this pathway):
Notes on this pathway in Arabidopsis,: The existence of this pathway remains uncertain. Organisms can use ethanol as a carbon source. Ethanol is oxidized to acetate through acetaldehyde by alcohol dehydrogenase (ADH) and acetaldehyde dehydrogenase (ALDH) [PMID 15215500]. From our literature searches, it is unclear whether acetaldehyde is converted into acetate, acetyl-CoA, both or neither, and we have failed to find reports of enzymes able to catalyze those activities in Arabidopsis, therefore, until additional evidence becomes available, this pathway will remain 'computational'. Note that both ethanol and acetaldehyde have deleterious effects on Arabidopsis growth [PMID 15215500, 15215505].
